Pentose phosphate pathway in Corynebacterium occultum

Class: Carbohydrate degradation. Proteins placed by automatic annotation (unreviewed entries).

Sub-pathway: D-glyceraldehyde 3-phosphate and beta-D-fructose 6-phosphate from D-ribose 5-phosphate and D-xylulose 5-phosphate (non-oxidative stage)
Step 2 of 3: transaldolase (EC 2.2.1.2). Genes: tal (COCCU_07695, A0A6B8VPG6)
  D-sedoheptulose 7-phosphate + D-glyceraldehyde 3-phosphate = D-erythrose 4-phosphate + beta-D-fructose 6-phosphate [RHEA:17053]

Sub-pathway: D-ribulose 5-phosphate from D-glucose 6-phosphate (oxidative stage)
Step 1 of 3: glucose-6-phosphate dehydrogenase (NADP(+)) (EC 1.1.1.49); glucose-6-phosphate dehydrogenase [NAD(P)(+)] (EC 1.1.1.363). Genes: zwf1 (COCCU_07700, A0A6B8VTJ0)
  D-glucose 6-phosphate + NADP(+) = 6-phospho-D-glucono-1,5-lactone + NADPH + H(+) [RHEA:15841]
Step 2 of 3: 6-phosphogluconolactonase (EC 3.1.1.31). Genes: pgl (COCCU_07710, A0A6B8W860)
  6-phospho-D-glucono-1,5-lactone + H2O = 6-phospho-D-gluconate + H(+) [RHEA:12556]
Step 3 of 3: phosphogluconate dehydrogenase (NADP(+)-dependent, decarboxylating) (EC 1.1.1.44). Genes: gndA (COCCU_07040, A0A6B8VP50)
  6-phospho-D-gluconate + NADP(+) = D-ribulose 5-phosphate + CO2 + NADPH [RHEA:10116]
